# Coenzyme metabolism > tetrapyrrol biosynthesis > chlorophyll metabolism > Mg-protoporphyrin IX monomethylester cyclase complex > LCAA scaffolding component

Organism: Ostreococcus lucimarinus
Source: MapMan bin assignment (Mercator4 X4, Ensembl Plants 39)

Genes assigned to this bin (1):
- OSTLU_9419 (hypothetical protein)

Identifier: 7.12.6.3.2
Parent bin: Coenzyme metabolism > tetrapyrrol biosynthesis > chlorophyll metabolism > Mg-protoporphyrin IX monomethylester cyclase complex
